D-Amino acid metabolism - Ornithorhynchus anatinus (platypus)
KEGG pathway oaa00470
Organism: Ornithorhynchus anatinus (platypus) (Eukaryotes > Animals > Mammals > Monotremata)
Projected from a reference pathway through KEGG orthologs, so not all of it need apply to this organism.
Class: Metabolism > Metabolism of other amino acids

Reactions:
cis-4-Hydroxy-D-proline => 1-Pyrroline-4-hydroxy-2-carboxylate. cis-4-Hydroxy-D-proline + Oxygen <=> 1-Pyrroline-4-hydroxy-2-carboxylate + Hydrogen peroxide (R04221, EC 1.4.3.3). Catalysed by D-amino-acid oxidase: DAO (100082667).
D-Ornithine => 5-Amino-2-oxopentanoic acid. D-Ornithine + H2O + Oxygen <=> 5-Amino-2-oxopentanoic acid + Ammonia + Hydrogen peroxide (R02457, EC 1.4.3.3). Catalysed by D-amino-acid oxidase: DAO.
D-Arginine => 5-Guanidino-2-oxopentanoate. D-Arginine + H2O + Oxygen <=> 5-Guanidino-2-oxopentanoate + Ammonia + Hydrogen peroxide (R02923, EC 1.4.3.3). Catalysed by D-amino-acid oxidase: DAO.
D-Aspartate => Oxaloacetate. D-Aspartate + H2O + Oxygen <=> Oxaloacetate + Ammonia + Hydrogen peroxide (R00359, EC 1.4.3.1). Catalysed by D-aspartate oxidase: DDO (100092192).
D-Glutamine => D-Glutamate. D-Glutamine + H2O <=> D-Glutamate + Ammonia (R01579, EC 3.5.1.2). Catalysed by glutaminase: GLS (100088607), GLS2 (103169199).
D-Glutamate => 5-Oxo-D-proline. D-Glutamate <=> 5-Oxo-D-proline + H2O (R01583, EC 4.2.1.48). Catalysed by D-glutamate cyclase: DGLUCY (100083826).
L-Serine <=> D-Serine (R00589, EC 5.1.1.18). Catalysed by serine racemase: SRR (100078533).
D-Proline => 1-Pyrroline-2-carboxylate. D-Proline + Oxygen <=> 1-Pyrroline-2-carboxylate + Hydrogen peroxide (R02894, EC 1.4.3.3). Catalysed by D-amino-acid oxidase: DAO.

Compounds on the reference map, across all species:
Pyruvate; L-Glutamate; 2-Oxoglutarate; Oxaloacetate; Glycine; L-Alanine; L-Lysine; L-Aspartate; L-Arginine; L-Glutamine; L-Serine; L-Methionine; L-Ornithine; L-Phenylalanine; Acetaldehyde; L-Cysteine; D-Alanine; Putrescine; L-Histidine; L-Proline; Phenylpyruvate; L-Threonine; D-Glutamate; D-Aspartate; 5-Aminopentanoate; 2,5-Dioxopentanoate; D-Ornithine; N-Acetyl-L-glutamate; LL-2,6-Diaminoheptanedioate; meso-2,6-Diaminoheptanedioate; UDP-N-acetylmuramoyl-L-alanyl-D-glutamate; D-Lysine; D-Serine; D-Proline; D-Arginine; D-Cysteine; D-Glutamine; D-Threonine; D-Methionine; D-Alanyl-D-alanine; 5-Amino-2-oxopentanoic acid; Hydroxyproline; 4-Methylthio-2-oxobutanoic acid; Bacitracin; Cadaverine; D-Lombricine; 5-Oxo-D-proline; D-Phenylalanine; N-Phospho-D-lombricine; 6-Amino-2-oxohexanoate; 2-Amino-4-oxopentanoic acid; cis-4-Hydroxy-D-proline; 1-Pyrroline-2-carboxylate; 5-Guanidino-2-oxopentanoate; 5-D-Glutamyl-D-glutamyl-peptide; (2R,4S)-2,4-Diaminopentanoate; O-D-Alanyl-poly(ribitol phosphate); 1-Pyrroline-4-hydroxy-2-carboxylate; D-Alanyl-alanyl-poly(glycerolphosphate); (2R,5S)-2,5-Diaminohexanoate; N-Acetyl-D-phenylalanine; 2-Amino-5-oxohexanoate; Linatine; 2-Oxo-4-hydroxy-5-aminovalerate; Pyrrole-2-carboxylate; D-Histidine; Staphylopine; (2S)-2-Amino-4-{[(1R)-1-carboxy-2-(1H-imidazol-4-yl)ethyl]amino}butanoate; N-Acetyl-D-glutamate; N-[(3S)-3-Amino-3-carboxypropyl]-L-histidine

Related pathways:
Glycolysis / Gluconeogenesis; Citrate cycle (TCA cycle); Alanine, aspartate and glutamate metabolism; Glycine, serine and threonine metabolism; Cysteine and methionine metabolism; Lysine degradation; Arginine and proline metabolism; Histidine metabolism; Phenylalanine metabolism; Pyruvate metabolism
